Organism: Arcanobacterium phocae. Proteins placed by automatic annotation (unreviewed entries).

Sub-pathway: L-leucine from 3-methyl-2-oxobutanoate
Step 4 of 4: branched-chain-amino-acid transaminase (EC 2.6.1.42). Genes: SAMN04489737_1791 (A0A1H2LQ52)
  L-leucine + 2-oxoglutarate = 4-methyl-2-oxopentanoate + L-glutamate [RHEA:18321]
  L-valine + 2-oxoglutarate = 3-methyl-2-oxobutanoate + L-glutamate [RHEA:24813]
  L-isoleucine + 2-oxoglutarate = (S)-3-methyl-2-oxopentanoate + L-glutamate [RHEA:24801]

Pathway: L-leucine biosynthesis (amino-acid biosynthesis) in Arcanobacterium phocae.
